D-ribose degradation in [Emmonsia] crescens

Class: Carbohydrate metabolism. Proteins placed by automatic annotation (unreviewed entries).

Sub-pathway: D-ribose 5-phosphate from beta-D-ribopyranose
Step 2 of 2: ribokinase (EC 2.7.1.15). Genes: GX50_08785 (A0A2B7Z4G0)
  D-ribose + ATP = D-ribose 5-phosphate + ADP + H(+) [RHEA:13697]
